AMP biosynthesis via de novo pathway in Corynebacterium lizhenjunii

Class: Purine metabolism. Proteins placed by automatic annotation (unreviewed entries).

Sub-pathway: AMP from IMP
Step 1 of 2: adenylosuccinate synthase (EC 6.3.4.4). Genes: purA (G7Y31_10625, A0A7T0KDT0)
  IMP + L-aspartate + GTP = N(6)-(1,2-dicarboxyethyl)-AMP + GDP + phosphate + 2 H(+) [RHEA:15753]
Step 2 of 2: adenylosuccinate lyase (EC 4.3.2.2). Genes: G7Y31_10320 (A0A7T0KH84)
  N(6)-(1,2-dicarboxyethyl)-AMP = fumarate + AMP [RHEA:16853]
  (2S)-2-[5-amino-1-(5-phospho-beta-D-ribosyl)imidazole-4-carboxamido]succinate = 5-amino-1-(5-phospho-beta-D-ribosyl)imidazole-4-carboxamide + fumarate [RHEA:23920]
